# Phytohormone action > ethylene > perception and signal transduction > receptor protein (ETR/ERS)

Organism: Avicennia marina
Source: MapMan bin assignment (PLAZA 5.0)

Genes assigned to this bin (6):
- MSTRG.21895
- MSTRG.22244
- MSTRG.24693
- MSTRG.4113
- MSTRG.6710
- MSTRG.9918

Identifier: 11.5.2.1
Parent bin: Phytohormone action > ethylene > perception and signal transduction
